Phenylalanine, tyrosine and tryptophan biosynthesis - Agrobacterium tumefaciens H13-3
KEGG pathway agr00400
Organism: Agrobacterium tumefaciens H13-3 (Prokaryotes > Bacteria > Alphaproteobacteria > Agrobacterium)
Derived from the reference map by orthology, which does not show that the pathway is active here.
Class: Metabolism > Amino acid metabolism

## Shikimate pathway, phosphoenolpyruvate + erythrose-4P => chorismate (module M00022, complete in this genome)
(1) Phosphoenolpyruvate + D-Erythrose 4-phosphate => 2-Dehydro-3-deoxy-D-arabino-heptonate 7-phosphate. Phosphoenolpyruvate + D-Erythrose 4-phosphate + H2O <=> 2-Dehydro-3-deoxy-D-arabino-heptonate 7-phosphate + Orthophosphate (R01826, EC 2.5.1.54). Catalysed by 3-deoxy-7-phosphoheptulonate synthase: dhs (AGROH133_06429).
(2) 2-Dehydro-3-deoxy-D-arabino-heptonate 7-phosphate => 3-Dehydroquinate. 2-Dehydro-3-deoxy-D-arabino-heptonate 7-phosphate <=> 3-Dehydroquinate + Orthophosphate (R03083, EC 4.2.3.4). Catalysed by 3-dehydroquinate synthase: AGROH133_11958.
(3) 3-Dehydroquinate <=> 3-Dehydroshikimate. 3-Dehydroquinate <=> 3-Dehydroshikimate + H2O (R03084, EC 4.2.1.10). Catalysed by 3-dehydroquinate dehydratase II: aroQ (AGROH133_05775), AGROH133_13893.
(4) 3-Dehydroshikimate <=> Shikimate. Shikimate + NADP+ <=> 3-Dehydroshikimate + NADPH + H+ (R02413, EC 1.1.1.25). Catalysed by shikimate dehydrogenase: aroE (AGROH133_02804).
(5) Shikimate => Shikimate 3-phosphate. ATP + Shikimate <=> ADP + Shikimate 3-phosphate (R02412, EC 2.7.1.71). Catalysed by shikimate kinase: AGROH133_11959.
(6) Shikimate 3-phosphate <=> 5-O-(1-Carboxyvinyl)-3-phosphoshikimate. Phosphoenolpyruvate + Shikimate 3-phosphate <=> Orthophosphate + 5-O-(1-Carboxyvinyl)-3-phosphoshikimate (R03460, EC 2.5.1.19). Catalysed by 3-phosphoshikimate 1-carboxyvinyltransferase: aroA (AGROH133_04128).
(7) 5-O-(1-Carboxyvinyl)-3-phosphoshikimate => Chorismate. 5-O-(1-Carboxyvinyl)-3-phosphoshikimate <=> Chorismate + Orthophosphate (R01714, EC 4.2.3.5). Catalysed by chorismate synthase: aroC (AGROH133_04369).

## Tryptophan biosynthesis, chorismate => tryptophan (module M00023, complete in this genome)
(1) Chorismate => Anthranilate. Chorismate + Ammonia <=> Anthranilate + Pyruvate + H2O (R00985, EC 4.1.3.27). Catalysed by anthranilate synthase: trpE (AGROH133_07937). Alternatively: Chorismate + L-Glutamine <=> Anthranilate + Pyruvate + L-Glutamate (R00986, EC 4.1.3.27). Catalysed by anthranilate synthase: trpE.
(2) Anthranilate <=> N-(5-Phospho-D-ribosyl)anthranilate. N-(5-Phospho-D-ribosyl)anthranilate + Diphosphate <=> Anthranilate + 5-Phospho-alpha-D-ribose 1-diphosphate (R01073, EC 2.4.2.18). Catalysed by anthranilate phosphoribosyltransferase: trpD (AGROH133_06571).
(3) N-(5-Phospho-D-ribosyl)anthranilate <=> 1-(2-Carboxyphenylamino)-1-deoxy-D-ribulose 5-phosphate (R03509, EC 5.3.1.24). Catalysed by phosphoribosylanthranilate isomerase: trpF (AGROH133_02823).
(4) 1-(2-Carboxyphenylamino)-1-deoxy-D-ribulose 5-phosphate <=> Indoleglycerol phosphate. 1-(2-Carboxyphenylamino)-1-deoxy-D-ribulose 5-phosphate <=> Indoleglycerol phosphate + CO2 + H2O (R03508, EC 4.1.1.48). Catalysed by indole-3-glycerol phosphate synthase: trpC (AGROH133_06572).
(5) Indoleglycerol phosphate <=> L-Tryptophan. L-Serine + Indoleglycerol phosphate <=> L-Tryptophan + D-Glyceraldehyde 3-phosphate + H2O (R02722, EC 4.2.1.20). Catalysed by tryptophan synthase alpha chain: trpA (AGROH133_02825); tryptophan synthase beta chain: trpB (AGROH133_02824).

## Phenylalanine biosynthesis, chorismate => phenylpyruvate => phenylalanine (module M00024, partly present)
(1) Chorismate <=> Prephenate (R01715, EC 5.4.99.5). Catalysed by chorismate mutase: tyrA (AGROH133_09021), AGROH133_14403.
(2) Prephenate => Phenylpyruvate. Prephenate <=> Phenylpyruvate + H2O + CO2 (R01373, EC 4.2.1.51). Catalysed by prephenate dehydratase: pheA (AGROH133_02949).
(3) Phenylpyruvate <=> L-Phenylalanine. L-Phenylalanine + 2-Oxoglutarate <=> Phenylpyruvate + L-Glutamate (R00694, EC 2.6.1.1, 2.6.1.9). Catalysed by aspartate aminotransferase: aatA (AGROH133_07677), AGROH133_12512; histidinol-phosphate aminotransferase: hisC (AGROH133_04997), hisC (AGROH133_08660), AGROH133_11937.

## Further reactions
- Prephenate <=> 3-(4-Hydroxyphenyl)pyruvate. Prephenate + NAD+ <=> 3-(4-Hydroxyphenyl)pyruvate + CO2 + NADH + H+ (R01728, EC 1.3.1.12). Catalysed by cyclohexadieny/prephenate dehydrogenase: AGROH133_11936.
- 3-(4-Hydroxyphenyl)pyruvate <=> L-Tyrosine. L-Tyrosine + 2-Oxoglutarate <=> 3-(4-Hydroxyphenyl)pyruvate + L-Glutamate (R00734, EC 2.6.1.1, 2.6.1.9). Catalysed by aspartate aminotransferase: aatA, AGROH133_12512; histidinol-phosphate aminotransferase: hisC, AGROH133_11937.
- L-Arogenate => L-Tyrosine. L-Arogenate + NAD+ <=> L-Tyrosine + CO2 + NADH + H+ (R00732, EC 1.3.1.43). Catalysed by cyclohexadieny/prephenate dehydrogenase: AGROH133_11936.
- L-Arogenate => L-Phenylalanine. L-Arogenate <=> L-Phenylalanine + H2O + CO2 (R00691, EC 4.2.1.51). Catalysed by prephenate dehydratase: pheA.
- 3-Dehydroshikimate => 3,4-Dihydroxybenzoate. 3-Dehydroshikimate <=> 3,4-Dihydroxybenzoate + H2O (R01627, EC 4.2.1.118). Catalysed by 3-dehydroshikimate dehydratase: AGROH133_13891.
- Shikimate <=> 3-Dehydroshikimate. Shikimate + PQQ <=> 3-Dehydroshikimate + PQQH2 (R02415, EC 1.1.5.8). Catalysed by quinate dehydrogenase (quinone): AGROH133_11291.
- Shikimate <=> 3-Dehydroshikimate. Shikimate + NAD+ <=> 3-Dehydroshikimate + NADH + H+ (R06847, EC 1.1.1.24). Catalysed by quinate/shikimate dehydrogenase (NAD+): AGROH133_13894.
- Indoleglycerol phosphate <=> Indole. Indoleglycerol phosphate <=> Indole + D-Glyceraldehyde 3-phosphate (R02340, EC 4.2.1.20). Catalysed by tryptophan synthase alpha chain: trpA; tryptophan synthase beta chain: trpB.
- Indole => L-Tryptophan. L-Serine + Indole <=> L-Tryptophan + H2O (R00674, EC 4.2.1.20). Catalysed by tryptophan synthase alpha chain: trpA; tryptophan synthase beta chain: trpB.
- Quinate <=> 3-Dehydroquinate. Quinate + NAD+ <=> 3-Dehydroquinate + NADH + H+ (R01872, EC 1.1.1.24). Catalysed by quinate/shikimate dehydrogenase (NAD+): AGROH133_13894.
- Quinate <=> 3-Dehydroquinate. Quinate + PQQ <=> PQQH2 + 3-Dehydroquinate (R01873, EC 1.1.5.8). Catalysed by quinate dehydrogenase (quinone): AGROH133_11291.

## Modules complete in this genome
- Shikimate pathway, phosphoenolpyruvate + erythrose-4P => chorismate (M00022)
- Tryptophan biosynthesis, chorismate => tryptophan (M00023)
